Menaquinone biosynthesis in Eikenella corrodens CC92I

Class: Quinol/quinone metabolism. Proteins placed by automatic annotation (unreviewed entries).

Sub-pathway: menaquinol from 1,4-dihydroxy-2-naphthoate
Step 1 of 2: 1,4-dihydroxy-2-naphthoate polyprenyltransferase (EC 2.5.1.74). Genes: menA (HMPREF1177_00660, V7IG99)
  an all-trans-polyprenyl diphosphate + 1,4-dihydroxy-2-naphthoate + H(+) = a 2-demethylmenaquinol + CO2 + diphosphate [RHEA:26478]
Step 2 of 2: demethylmenaquinone methyltransferase (EC 2.1.1.163); 2-methoxy-6-polyprenyl-1,4-benzoquinol methylase (EC 2.1.1.201). Genes: ubiE (HMPREF1177_00617, V7IEI9)
  a 2-demethylmenaquinol + S-adenosyl-L-methionine = a menaquinol + S-adenosyl-L-homocysteine + H(+) [RHEA:42640]
  a 2-methoxy-6-(all-trans-polyprenyl)benzene-1,4-diol + S-adenosyl-L-methionine = a 5-methoxy-2-methyl-3-(all-trans-polyprenyl)benzene-1,4-diol + S-adenosyl-L-homocysteine + H(+) [RHEA:28286]
